# Spg11
Organism: Mus musculus (translated from human by orthology)
Identifier: Q3UHA3
Protein name: Spatacsin

Regulation collected from pathway and interaction resources:
1. Atm (Serine-protein kinase ATM) acts on Spg11 [SPIKE; PMID 17525332]
2. Ar (Androgen receptor) regulates transcription of Spg11 [HTRIdb; PMID 20610535]
3. Foxp3 (Forkhead box protein P3) regulates transcription of Spg11 [HTRIdb; PMID 20554955]
4. Binding partners, no direction known: Dnm1 [HINT, IntAct; PMID 29949766, 37871017]